Organism: Thermococcus aciditolerans. Proteins placed by automatic annotation (unreviewed entries).

Sub-pathway: NAD(+) from deamido-NAD(+) (ammonia route)
Step 1 of 1: NAD(+) synthase (EC 6.3.1.5). Genes: nadE (FPV09_08065, A0A5C0SL02)
  deamido-NAD(+) + NH4(+) + ATP = AMP + diphosphate + NAD(+) + H(+) [RHEA:21188]

Sub-pathway: NAD(+) from nicotinamide D-ribonucleotide
Step 1 of 1: nicotinamide-nucleotide adenylyltransferase (EC 2.7.7.1). Genes: FPV09_00185 (A0A5C0SII6)
  beta-nicotinamide D-ribonucleotide + ATP + H(+) = diphosphate + NAD(+) [RHEA:21360]

Sub-pathway: iminoaspartate from L-aspartate (oxidase route)
Step 1 of 1: L-aspartate oxidase (EC 1.4.3.16). Genes: FPV09_07245 (A0A5C0SP09)
  L-aspartate + O2 = iminosuccinate + H2O2 [RHEA:25876]

Sub-pathway: nicotinate D-ribonucleotide from nicotinate
Step 1 of 1: nicotinate phosphoribosyltransferase (EC 6.3.4.21). Genes: FPV09_10435 (A0A5C0SNQ3)
  5-phospho-alpha-D-ribose 1-diphosphate + nicotinate + ATP + H2O = nicotinate beta-D-ribonucleotide + ADP + phosphate + diphosphate [RHEA:36163]

Sub-pathway: quinolinate from iminoaspartate
Step 1 of 1: quinolinate synthase (EC 2.5.1.72). Genes: nadA (FPV09_07235, A0A5C0SM96)
  iminosuccinate + dihydroxyacetone phosphate = quinolinate + phosphate + 2 H2O + H(+) [RHEA:25888]

Sub-pathway: nicotinate D-ribonucleotide from quinolinate
Step 1 of 1: nicotinate-nucleotide diphosphorylase (carboxylating) (EC 2.4.2.19). Genes: FPV09_07230 (A0A5C0SMF8)
  nicotinate beta-D-ribonucleotide + CO2 + diphosphate = quinolinate + 5-phospho-alpha-D-ribose 1-diphosphate + 2 H(+) [RHEA:12733]

Pathway: NAD(+) biosynthesis (cofactor biosynthesis) in Thermococcus aciditolerans.
